Isopentenyl diphosphate biosynthesis via DXP pathway in Agrilactobacillus composti DSM 18527 = JCM 14202

Class: Isoprenoid biosynthesis. Proteins placed by automatic annotation (unreviewed entries).

Sub-pathway: isopentenyl diphosphate from 1-deoxy-D-xylulose 5-phosphate
Step 3 of 6: 4-(cytidine 5'-diphospho)-2-C-methyl-D-erythritol kinase (EC 2.7.1.148). Genes: ispE (FC83_GL000619, A0A0R1XWC3)
  4-CDP-2-C-methyl-D-erythritol + ATP = 4-CDP-2-C-methyl-D-erythritol 2-phosphate + ADP + H(+) [RHEA:18437]
